A KEGG organism pathway
Organism: Bacillus siamensis (Prokaryotes > Bacteria > Bacilli > Bacillus)
The steps and any description are KEGG's general ones. This genome's genes are matched to them by orthology.

Genes:
  eno (CWD84_03475): enolase [K01689; EC 4.2.1.11]
  pnp (CWD84_12960): polyribonucleotide nucleotidyltransferase [K00962; EC 2.7.7.8]
  rnr (CWD84_03615): ribonuclease R [K12573; EC 3.1.13.1]
  CWD84_01055: RNA helicase [K05592; EC 5.6.2.7]
  cshA (CWD84_19565): ATP-dependent RNA helicase CshA [K05592; EC 5.6.2.7]
  CWD84_10375: ATP-dependent DNA helicase RecQ [K03654; EC 5.6.2.4]
  recQ (CWD84_11525): DNA helicase RecQ [K03654; EC 5.6.2.4]
  rho (CWD84_01970): transcription termination factor Rho [K03628]
  rny (CWD84_12825): ribonuclease Y [K18682; EC 3.1.-.-]
  CWD84_12915: ribonuclease J [K12574; EC 3.1.-.-]
  CWD84_14110: ribonuclease J [K12574; EC 3.1.-.-]
  pfkA (CWD84_06330): 6-phosphofructokinase [K00850; EC 2.7.1.11]
  CWD84_09065: molecular chaperone DnaK [K04043]
  groL (CWD84_18815): molecular chaperone GroEL [K04077; EC 5.6.1.7]
  CWD84_12600: RNA-binding protein Hfq [K03666]

The pathway described above: RNA degradation - Bacillus siamensis
KEGG pathway bsia03018
Class: Genetic Information Processing > Folding, sorting and degradation
